Propanoate metabolism - Thalassospira marina
KEGG pathway thac00640
Organism: Thalassospira marina (Prokaryotes > Bacteria > Alphaproteobacteria > Thalassospira)
Derived from the reference map by orthology, which does not show that the pathway is active here.
Class: Metabolism > Carbohydrate metabolism

Propanoyl-CoA metabolism, propanoyl-CoA => succinyl-CoA (module M00741, complete in this genome):
(1) Propanoyl-CoA => (S)-Methylmalonyl-CoA. ATP + Propanoyl-CoA + HCO3- <=> ADP + Orthophosphate + (S)-Methylmalonyl-CoA (R01859, EC 6.4.1.3). Catalysed by propionyl-CoA carboxylase alpha subunit: CSC3H3_06050; propionyl-CoA carboxylase beta subunit: CSC3H3_06045.
(2) (S)-Methylmalonyl-CoA <=> (R)-Methylmalonyl-CoA. (R)-Methylmalonyl-CoA <=> (S)-Methylmalonyl-CoA (R02765, EC 5.1.99.1). Catalysed by methylmalonyl-CoA/ethylmalonyl-CoA epimerase: mce (CSC3H3_10250).
(3) (R)-Methylmalonyl-CoA <=> Succinyl-CoA (R00833, EC 5.4.99.2). Catalysed by methylmalonyl-CoA mutase: CSC3H3_17245, CSC3H3_17250.

Further reactions:
* Propanoyl-CoA <=> Propenoyl-CoA. Electron-transferring flavoprotein + Propanoyl-CoA <=> Reduced electron-transferring flavoprotein + Propenoyl-CoA (R04432, EC 1.3.8.1). Catalysed by butyryl-CoA dehydrogenase: CSC3H3_17730.
* Propenoyl-CoA <=> 3-Hydroxypropionyl-CoA. 3-Hydroxypropionyl-CoA <=> Propenoyl-CoA + H2O (R03045, EC 4.2.1.17). Catalysed by enoyl-CoA hydratase: CSC3H3_20495.
* 3-Oxopropanoate => Acetyl-CoA. 3-Oxopropanoate + CoA + NAD+ <=> Acetyl-CoA + CO2 + NADH + H+ (R00705, EC 1.2.1.18, 1.2.1.27). Catalysed by malonate-semialdehyde dehydrogenase (acetylating) / methylmalonate-semialdehyde dehydrogenase: mmsA (CSC3H3_21655), mmsA (CSC3H3_22295).
* 3-Oxopropanoate => Acetyl-CoA. 3-Oxopropanoate + CoA + NADP+ <=> Acetyl-CoA + CO2 + NADPH + H+ (R00706, EC 1.2.1.18). Catalysed by malonate-semialdehyde dehydrogenase (acetylating) / methylmalonate-semialdehyde dehydrogenase: mmsA.
* 2-Methyl-trans-aconitate <=> (Z)-But-2-ene-1,2,3-tricarboxylate (R11264, EC 5.3.3.-). Catalysed by 2-methylaconitate isomerase: CSC3H3_17725.
* (Z)-But-2-ene-1,2,3-tricarboxylate <=> (2S,3R)-3-Hydroxybutane-1,2,3-tricarboxylate. (2S,3R)-3-Hydroxybutane-1,2,3-tricarboxylate <=> (Z)-But-2-ene-1,2,3-tricarboxylate + H2O (R04425, EC 4.2.1.99). Catalysed by aconitate hydratase A / 2-methylisocitrate dehydratase: acnA (CSC3H3_16310).
* Propanoyl-CoA <=> Propionyladenylate. Propionyladenylate + CoA <=> AMP + Propanoyl-CoA (R00926, EC 6.2.1.1, 6.2.1.17). Catalysed by acetyl-CoA synthetase: acs (CSC3H3_00245), CSC3H3_18030; propionyl-CoA synthetase: prpE (CSC3H3_12950).
* Propionyladenylate <=> Propanoate. ATP + Propanoate <=> Diphosphate + Propionyladenylate (R01354, EC 6.2.1.1, 6.2.1.17). Catalysed by acetyl-CoA synthetase: acs, CSC3H3_18030; propionyl-CoA synthetase: prpE.
* Enzyme N6-(dihydrolipoyl)lysine => Enzyme N6-(lipoyl)lysine. Enzyme N6-(dihydrolipoyl)lysine + NAD+ <=> Enzyme N6-(lipoyl)lysine + NADH + H+ (R07618, EC 1.8.1.4). Catalysed by dihydrolipoyl dehydrogenase: CSC3H3_01615, lpdA (CSC3H3_10035).
* Propenoyl-CoA => Propanoyl-CoA. Propanoyl-CoA + NADP+ <=> Propenoyl-CoA + NADPH + H+ (R00919, EC 1.3.1.-). Catalysed by acrylyl-CoA reductase (NADPH): CSC3H3_14070.
* 3-Oxopropanoate <=> beta-Alanine. L-Alanine + 3-Oxopropanoate <=> Pyruvate + beta-Alanine (R00907, EC 2.6.1.18). Catalysed by beta-alanine--pyruvate transaminase: CSC3H3_22290.
* Acetyl-CoA => Malonyl-CoA. ATP + Acetyl-CoA + HCO3- <=> ADP + Orthophosphate + Malonyl-CoA (R00742, EC 6.4.1.2). Catalysed by acetyl-CoA carboxylase, biotin carboxylase subunit: accC (CSC3H3_11535); acetyl-CoA carboxylase carboxyl transferase subunit alpha: CSC3H3_02950; acetyl-CoA carboxylase carboxyl transferase subunit beta: CSC3H3_19085; acetyl-CoA carboxylase biotin carboxyl carrier protein: accB (CSC3H3_11530).
* Malonyl-CoA => Acetyl-CoA. Malonyl-CoA <=> Acetyl-CoA + CO2 (R00233, EC 4.1.1.9). Catalysed by malonyl-CoA decarboxylase: CSC3H3_06390, CSC3H3_10390.
* (S)-Methylmalonate semialdehyde => Propanoyl-CoA. (S)-Methylmalonate semialdehyde + CoA + NAD+ <=> Propanoyl-CoA + CO2 + NADH + H+ (R00935, EC 1.2.1.27). Catalysed by malonate-semialdehyde dehydrogenase (acetylating) / methylmalonate-semialdehyde dehydrogenase: mmsA.
* Succinate <=> Succinyl-CoA. ATP + Succinate + CoA <=> ADP + Orthophosphate + Succinyl-CoA (R00405, EC 6.2.1.5). Catalysed by succinyl-CoA synthetase alpha subunit: CSC3H3_01630; succinyl-CoA synthetase beta subunit: CSC3H3_01635.
* 2-Hydroxybutanoic acid <=> 2-Oxobutanoate. 2-Hydroxybutanoic acid + NAD+ <=> 2-Oxobutanoate + NADH + H+ (R01000, EC 1.1.1.27). Catalysed by L-lactate dehydrogenase: CSC3H3_21825.
* Glycerone phosphate => Methylglyoxal. Glycerone phosphate <=> Methylglyoxal + Orthophosphate (R01016, EC 4.2.3.3). Catalysed by methylglyoxal synthase: CSC3H3_01565.

Compounds on the reference map, across all species:
Acetyl-CoA; Oxaloacetate; Succinate; Thiamin diphosphate; Malonyl-CoA; Succinyl-CoA; beta-Alanine; Propanoyl-CoA; 2-Oxobutanoate; Glycerone phosphate; Propanoate; (S)-Lactate; 3-Oxopropanoate; (S)-Lactaldehyde; Propanal; Acrylic acid; Methylglyoxal; Propane-1,2-diol; (S)-Methylmalonyl-CoA; Propynoate; Lactoyl-CoA; Propenoyl-CoA; 3-Hydroxypropanoate; (R)-Methylmalonyl-CoA; Methylmalonate; 2-Methylcitrate; beta-Alanyl-CoA; Propanoyl phosphate; (Z)-But-2-ene-1,2,3-tricarboxylate; (2S,3R)-3-Hydroxybutane-1,2,3-tricarboxylate; Hydroxyacetone; 3-Hydroxypropionyl-CoA; Propane-1-ol; Propionyladenylate; 2-Hydroxybutanoic acid; 3-Oxopropionyl-CoA; (S)-Methylmalonate semialdehyde; Enzyme N6-(lipoyl)lysine; Enzyme N6-(dihydrolipoyl)lysine; 2-(alpha-Hydroxypropyl)thiamine diphosphate; Enzyme N6-(S-propyldihydrolipoyl)lysine; 2-Methyl-trans-aconitate

Modules complete in this genome:
* Propanoyl-CoA metabolism, propanoyl-CoA => succinyl-CoA (M00741)

Related pathways:
* Glycolysis / Gluconeogenesis; Citrate cycle (TCA cycle); Glycine, serine and threonine metabolism; Cysteine and methionine metabolism; Valine, leucine and isoleucine degradation; beta-Alanine metabolism; Pyruvate metabolism; C5-Branched dibasic acid metabolism; Pantothenate and CoA biosynthesis
